Biosynthesis of various antibiotics - Micromonospora sp. HM134
KEGG pathway mich00998
Organism: Micromonospora sp. HM134 (Prokaryotes > Bacteria > Actinomycetota > Micromonospora)
Derived from the reference map by orthology, which does not show that the pathway is active here.
Class: Metabolism > Biosynthesis of other secondary metabolites

Reactions:
Anthraniloyl-CoA => 2-Methylquinolin-4-ol. Anthraniloyl-CoA + 2 Malonyl-CoA <=> 2-Methylquinolin-4-ol + 3 CO2 + 3 CoA (R12049, EC 2.3.1.-). Catalysed by acyl carrier protein: FJK98_11515, FJK98_12980, FJK98_14630, FJK98_15095, FJK98_16410, FJK98_20910, FJK98_24950, FJK98_09265, FJK98_09250, FJK98_09705.
L-Aspartate => (2S)-2-Nitrobutanedioate. L-Aspartate + 3 NADPH + 3 H+ + 3 Oxygen <=> (2S)-2-Nitrobutanedioate + 3 NADP+ + 4 H2O (R12907, EC 1.14.13.248). Catalysed by L-aspartate N-monooxygenase (nitrosuccinate-forming): FJK98_14145.
(2S)-2-Nitrobutanedioate => Nitrite. (2S)-2-Nitrobutanedioate <=> Fumarate + Nitrite (R12947, EC 4.3.99.5). Catalysed by nitrosuccinate lyase: pcaB (FJK98_14150).
